Organism: Rhodoferax antarcticus ANT.BR. Proteins placed by automatic annotation (unreviewed entries).

Member: glucose-1-phosphate adenylyltransferase (EC 2.7.7.27). Genes: glgC (BLL52_1342, A0A1Q8YHP0), glgC (BLL52_1420, A0A1Q8YI54), glgC (BLL52_0295, A0A1Q8YL69)
  alpha-D-glucose 1-phosphate + ATP + H(+) = ADP-alpha-D-glucose + diphosphate [RHEA:12120]
Member: starch synthase (EC 2.4.1.21). Genes: glgA (BLL52_0294, A0A1Q8YKW0)
  [(1->4)-alpha-D-glucosyl](n) + ADP-alpha-D-glucose = [(1->4)-alpha-D-glucosyl](n+1) + ADP + H(+) [RHEA:18189]
Other members. Genes: glgB (BLL52_0291, A0A1Q8YL47)

Pathway: glycogen biosynthesis (glycan biosynthesis) in Rhodoferax antarcticus ANT.BR.
